Cell wall organisation > lignin > monolignol biosynthesis > hydroxycinnamoyl-CoA:quinate/shikimate O-hydroxycinnamoyltransferase (HCT)
Trochodendron aralioides, MapMan bin assignment (PLAZA 5.0)

Identifier: 21.6.1.1
Parent bin: Cell wall organisation > lignin > monolignol biosynthesis

Genes assigned to this bin (5):
TAR383G1074 TAR626G1181 TAR636G0292 TAR636G0927 TAR636G1451
